CTP biosynthesis via de novo pathway in Mediterraneibacter torques

Class: Pyrimidine metabolism. Proteins placed by automatic annotation (unreviewed entries).

Sub-pathway: UDP from UMP (UMPK route)
Step 1 of 1: UMP kinase (EC 2.7.4.22). Genes: pyrH (RTSSTS7063_01603, A0A174YRV9)
  UMP + ATP = UDP + ADP [RHEA:24400]

Sub-pathway: CTP from UDP
Step 2 of 2: CTP synthase (glutamine hydrolyzing) (EC 6.3.4.2). Genes: pyrG (RTSSTS7063_01708, A0A656CQR1)
  UTP + L-glutamine + ATP + H2O = CTP + L-glutamate + ADP + phosphate + 2 H(+) [RHEA:26426]
  L-glutamine + H2O = L-glutamate + NH4(+) [RHEA:15889]
  UTP + NH4(+) + ATP = CTP + ADP + phosphate + 2 H(+) [RHEA:16597]
